Pathway: Carbon fixation in photosynthetic organisms - Streptomyces pactum
KEGG pathway spac00710
Organism: Streptomyces pactum (Prokaryotes > Bacteria > Actinomycetota > Streptomyces)
The steps and any description are KEGG's general ones. This genome's genes are matched to them by orthology.
Class: Metabolism > Energy metabolism

## CAM (Crassulacean acid metabolism), dark (module M00168, complete in this genome)
Step 1: Phosphoenolpyruvate + CO2 => Oxaloacetate. Orthophosphate + Oxaloacetate <=> H2O + Phosphoenolpyruvate + CO2 (R00345, EC 4.1.1.31). Catalysed by phosphoenolpyruvate carboxylase: B1H29_21830.
Step 2: Oxaloacetate => (S)-Malate. (S)-Malate + NAD+ <=> Oxaloacetate + NADH + H+ (R00342, EC 1.1.1.37). Catalysed by malate dehydrogenase: B1H29_14330.

## Reductive pentose phosphate cycle (Calvin cycle) (module M00165, partly present)
Step 1: CO2 + D-Ribulose 1,5-bisphosphate => 3-Phospho-D-glycerate. Reaction R00024. No gene is listed for this step.
Step 2: 3-Phospho-D-glycerate => 3-Phospho-D-glyceroyl phosphate. ATP + 3-Phospho-D-glycerate <=> ADP + 3-Phospho-D-glyceroyl phosphate (R01512, EC 2.7.2.3). Catalysed by phosphoglycerate kinase: B1H29_27675.
Step 3: 3-Phospho-D-glyceroyl phosphate => D-Glyceraldehyde 3-phosphate. D-Glyceraldehyde 3-phosphate + Orthophosphate + NAD+ <=> 3-Phospho-D-glyceroyl phosphate + NADH + H+ (R01061, EC 1.2.1.12). Catalysed by glyceraldehyde 3-phosphate dehydrogenase (phosphorylating): B1H29_27670, B1H29_33020, B1H29_34995.
Step 4: D-Glyceraldehyde 3-phosphate <=> Glycerone phosphate (R01015, EC 5.3.1.1). Catalysed by triosephosphate isomerase (TIM): B1H29_27680.
Step 5: D-Glyceraldehyde 3-phosphate + Glycerone phosphate => D-Fructose 1,6-bisphosphate. D-Fructose 1,6-bisphosphate <=> Glycerone phosphate + D-Glyceraldehyde 3-phosphate (R01068, EC 4.1.2.13). Catalysed by fructose-bisphosphate aldolase, class II: B1H29_17440, B1H29_32690.
Step 6: D-Fructose 1,6-bisphosphate => D-Fructose 6-phosphate. D-Fructose 1,6-bisphosphate + H2O <=> D-Fructose 6-phosphate + Orthophosphate (R00762, EC 3.1.3.11). Catalysed by fructose-1,6-bisphosphatase II: B1H29_13310.
Step 7: D-Fructose 6-phosphate + D-Glyceraldehyde 3-phosphate <=> D-Erythrose 4-phosphate + D-Xylulose 5-phosphate (R01067, EC 2.2.1.1). Catalysed by transketolase: B1H29_05950, B1H29_06635, B1H29_27760.
Step 8: D-Erythrose 4-phosphate + Glycerone phosphate => Sedoheptulose 1,7-bisphosphate. Sedoheptulose 1,7-bisphosphate <=> Glycerone phosphate + D-Erythrose 4-phosphate (R01829, EC 4.1.2.13). Catalysed by fructose-bisphosphate aldolase, class II: B1H29_17440, B1H29_32690.
Step 9: From the product of step 7: D-Erythrose 4-phosphate + D-Fructose 6-phosphate => Sedoheptulose 7-phosphate + D-Glyceraldehyde 3-phosphate. Sedoheptulose 7-phosphate + D-Glyceraldehyde 3-phosphate <=> D-Erythrose 4-phosphate + D-Fructose 6-phosphate (R08575, EC 2.2.1.2). Catalysed by transaldolase: B1H29_05955, B1H29_27755.
Step 10: From the product of step 8: Sedoheptulose 1,7-bisphosphate => Sedoheptulose 7-phosphate. Reaction R01845. No gene is listed for this step.
Step 11: Sedoheptulose 7-phosphate + D-Glyceraldehyde 3-phosphate <=> D-Ribose 5-phosphate + D-Xylulose 5-phosphate (R01641, EC 2.2.1.1). Catalysed by transketolase: B1H29_05950, B1H29_06635, B1H29_27760.
Step 12: D-Ribose 5-phosphate <=> D-Ribulose 5-phosphate (R01056, EC 5.3.1.6). Catalysed by ribose 5-phosphate isomerase B: B1H29_24250, B1H29_31425.
Step 13: From the product of step 11: D-Xylulose 5-phosphate => D-Ribulose 5-phosphate. D-Ribulose 5-phosphate <=> D-Xylulose 5-phosphate (R01529, EC 5.1.3.1). Catalysed by ribulose-phosphate 3-epimerase: B1H29_30265.
Step 14: D-Ribulose 5-phosphate => D-Ribulose 1,5-bisphosphate. Reaction R01523. No gene is listed for this step.

## Further reactions
  Pyruvate => Phosphoenolpyruvate. ATP + Pyruvate + Orthophosphate <=> AMP + Phosphoenolpyruvate + Diphosphate (R00206, EC 2.7.9.1). Catalysed by pyruvate, orthophosphate dikinase: B1H29_25030.

## Modules complete in this genome
  CAM (Crassulacean acid metabolism), dark (M00168)
